Organism: Solanum lycopersicum
Source: MapMan bin assignment (PLAZA 5.0)

Genes assigned to this bin (3):
- LOC101247223 (E3 ubiquitin protein ligase DRIP2)
- LOC101247254 (E3 ubiquitin protein ligase DRIP2)
- LOC101257975 (E3 ubiquitin protein ligase DRIP2-like)

MapMan bin: Chromatin organisation > post-translational histone modification > PRC1 bifunctional histone ubiquitination and methylation reader complex > core components > modification writer component BMI1
Identifier: 12.3.6.1.1
Parent bin: Chromatin organisation > post-translational histone modification > PRC1 bifunctional histone ubiquitination and methylation reader complex > core components
